One subsystem of EMBL GEMs Brevefilum fermentans, a genome-scale metabolic model of Brevefilum fermentans: 15 reactions and 4 genes.
The model file names no subsystems; reactions are grouped by the subsystem or pathway that their identifiers have in BiGG, VMH, KEGG or MetaCyc, so a group may be only a fragment of its pathway.

reaction | equation | compartment | EC | gene rule | PMID
3-deoxy -D-manno-octulosonic -acid 8-phosphate synthase | D-Arabinose 5-phosphate + H2O + Phosphoenolpyruvate → 3-Deoxy-D-manno-octulosonate 8-phosphate + Phosphate | cytosol | 2.5.1.55 | - | -
3-deoxy-manno-octulosonate-8-phosphatase | H2O + 3-Deoxy-D-manno-octulosonate 8-phosphate → 3-Deoxy-D-manno-2-octulosonate + Phosphate | cytosol | 3.1.3.45 | WP_087863282.1 | -
3-deoxy-manno-octulosonate cytidylyltransferase | CTP + 3-Deoxy-D-manno-2-octulosonate → CMP-3-deoxy-D-manno-octulosonate + Diphosphate | cytosol | 2.7.7.38 | WP_087862978.1 or WP_087862989.1 | -
3-deoxy-D-manno-octulosonic acid transferase | CMP-3-deoxy-D-manno-octulosonate + 2,3,2'3'-Tetrakis(beta-hydroxymyristoyl)-D-glucosaminyl-1,6-beta-D-glucosamine 1,4'-bisphosphate → CMP + H+ + KDO-lipid IV(A) | cytosol | 2.4.99.12 | - | -
3-deoxy-D-manno-octulosonic acid transferase | CMP-3-deoxy-D-manno-octulosonate + KDO-lipid IV(A) → CMP + H+ + KDO(2)-lipid IV(A) | cytosol | 2.4.99.13 | - | -
Endotoxin Synthesis (palmitoleoyl ACP) | Cis-hexadec-9-enoyl-[acyl-carrier protein] (n-C16:1) + KDO(2)-lipid IV(A) → Acyl carrier protein + KDO(2)-lipid IV(A) with palmitoleoyl | cytosol | - | - | -
UDP-N-acetylglucosamine acyltransferase | (R)-3-Hydroxytetradecanoyl-[acyl-carrier protein] + UDP-N-acetyl-D-glucosamine ⇌ Acyl carrier protein + UDP-3-O-(3-hydroxytetradecanoyl)-N-acetylglucosamine | cytosol | 2.3.1.129 | - | -
UDP-3-O-acetylglucosamine deacetylase | H2O + UDP-3-O-(3-hydroxytetradecanoyl)-N-acetylglucosamine → Acetate + UDP-3-O-(3-hydroxytetradecanoyl)-D-glucosamine | cytosol | 3.5.1.108 | - | -
UDP-3-O-(3-hydroxymyristoyl)glucosamine acyltransferase | (R)-3-Hydroxytetradecanoyl-[acyl-carrier protein] + UDP-3-O-(3-hydroxytetradecanoyl)-D-glucosamine → Acyl carrier protein + H+ + UDP-2,3-bis(3-hydroxytetradecanoyl)glucosamine | cytosol | 2.3.1.191 | - | -
Lipid A disaccaride synthase | 2,3-Bis(3-hydroxytetradecanoyl)-beta-D-glucosaminyl 1-phosphate + UDP-2,3-bis(3-hydroxytetradecanoyl)glucosamine → H+ + Lipid A Disaccharide + UDP | cytosol | 2.4.1.182 | - | -
Tetraacyldisaccharide 4'kinase | ATP + Lipid A Disaccharide → ADP + H+ + 2,3,2'3'-Tetrakis(beta-hydroxymyristoyl)-D-glucosaminyl-1,6-beta-D-glucosamine 1,4'-bisphosphate | cytosol | 2.7.1.130 | - | -
UDP-sugar hydrolase | H2O + UDP-2,3-bis(3-hydroxytetradecanoyl)glucosamine → 2 H+ + 2,3-Bis(3-hydroxytetradecanoyl)-beta-D-glucosaminyl 1-phosphate + UMP | cytosol | 3.6.1.54 | - | -
Endotoxin Synthesis (myristoyl transferase) | KDO(2)-lipid IV(A) with palmitoleoyl + Myristoyl-ACP (n-C14:0ACP) → Acyl carrier protein + Cold adapted KDO(2)-lipid (A) | cytosol | - | - | -
Lipid (cold) A transport via ABC system (periplasm) | ATP [cytosol] + H2O [cytosol] + Cold adapted KDO(2)-lipid (A) [cytosol] → ADP [cytosol] + H+ [cytosol] + Phosphate [cytosol] + Cold adapted KDO(2)-lipid (A) [periplasm] | several | - | WP_087861674.1 | -
Cold lipid A transport via vector (periplasm to extracellular) | Cold adapted KDO(2)-lipid (A) [periplasm] → Cold adapted KDO(2)-lipid (A) [extracellular space] | several | - | - | -

Genes: WP_087862978.1, WP_087862989.1, WP_087863282.1, WP_087861674.1

Subsystem: Lipopolysaccharide Biosynthesis / Recycling